# Protein biosynthesis > ribosome biogenesis > large ribosomal subunit (LSU) > LSU processome > pre-60S ribosomal subunit nuclear assembly > assembly factor (EBP2)

Organism: Eucalyptus grandis
Source: MapMan bin assignment (PLAZA 5.0)

Genes assigned to this bin (2):
- Eucgr.K01460
- LOC104444486 (probable rRNA-processing protein EBP2 homolog)

Identifier: 17.1.2.2.1.5
Parent bin: Protein biosynthesis > ribosome biogenesis > large ribosomal subunit (LSU) > LSU processome > pre-60S ribosomal subunit nuclear assembly
